Organism: Nonomuraea pusilla. Proteins placed by automatic annotation (unreviewed entries).

Member: D-alanine--D-alanine ligase (EC 6.3.2.4). Genes: ddl (SAMN05660976_05896, A0A1H8ALS2), ddl (SAMN05660976_06792, A0A1H8DM85)
  2 D-alanine + ATP = D-alanyl-D-alanine + ADP + phosphate + H(+) [RHEA:11224]
Member: UDP-N-acetylmuramate dehydrogenase (EC 1.3.1.98). Genes: murB (SAMN05660976_05603, A0A1H7ZT61)
  UDP-N-acetyl-alpha-D-muramate + NADP(+) = UDP-N-acetyl-3-O-(1-carboxyvinyl)-alpha-D-glucosamine + NADPH + H(+) [RHEA:12248]
Member: glutamate racemase (EC 5.1.1.3). Genes: murI (SAMN05660976_04442, A0A1H7WAY6)
  L-glutamate = D-glutamate [RHEA:12813]
Member: UDP-N-acetylmuramoyl-L-alanine--D-glutamate ligase (EC 6.3.2.9). Genes: murD (SAMN05660976_02124, A0A1H7NPK6)
  UDP-N-acetyl-alpha-D-muramoyl-L-alanine + D-glutamate + ATP = UDP-N-acetyl-alpha-D-muramoyl-L-alanyl-D-glutamate + ADP + phosphate + H(+) [RHEA:16429]
Member: UDP-N-acetylglucosamine 1-carboxyvinyltransferase (EC 2.5.1.7). Genes: murA (SAMN05660976_02155, A0A1H7NUE7), murA (SAMN05660976_02550, A0A1H7QHE2)
  phosphoenolpyruvate + UDP-N-acetyl-alpha-D-glucosamine = UDP-N-acetyl-3-O-(1-carboxyvinyl)-alpha-D-glucosamine + phosphate [RHEA:18681]
Member: UDP-N-acetylmuramate--L-alanine ligase (EC 6.3.2.8). Genes: murC (SAMN05660976_02127, A0A1H7NPK0)
  UDP-N-acetyl-alpha-D-muramate + L-alanine + ATP = UDP-N-acetyl-alpha-D-muramoyl-L-alanine + ADP + phosphate + H(+) [RHEA:23372]
Member: UDP-N-acetylmuramoyl-L-alanyl-D-glutamate--2,6-diaminopimelate ligase (EC 6.3.2.13). Genes: murE (SAMN05660976_02121, A0A1H7NP44)
  UDP-N-acetyl-alpha-D-muramoyl-L-alanyl-D-glutamate + meso-2,6-diaminopimelate + ATP = UDP-N-acetyl-alpha-D-muramoyl-L-alanyl-gamma-D-glutamyl-meso-2,6-diaminopimelate + ADP + phosphate + H(+) [RHEA:23676]
Member: peptidoglycan glycosyltransferase (EC 2.4.99.28). Genes: rodA (SAMN05660976_05482, A0A1H7ZDT1)
  [GlcNAc-(1->4)-Mur2Ac(oyl-L-Ala-gamma-D-Glu-L-Lys-D-Ala-D-Ala)](n)-di-trans,octa-cis-undecaprenyl diphosphate + beta-D-GlcNAc-(1->4)-Mur2Ac(oyl-L-Ala-gamma-D-Glu-L-Lys-D-Ala-D-Ala)-di-trans,octa-cis-undecaprenyl diphosphate = [GlcNAc-(1->4)-Mur2Ac(oyl-L-Ala-gamma-D-Glu-L-Lys-D-Ala-D-Ala)](n+1)-di-trans,octa-cis-undecaprenyl diphosphate + di-trans,octa-cis-undecaprenyl diphosphate + H(+) [RHEA:23708]
Member: UDP-N-acetylmuramoyl-tripeptide--D-alanyl-D-alanine ligase (EC 6.3.2.10). Genes: murF (SAMN05660976_02122, A0A1H7NQJ2)
  D-alanyl-D-alanine + UDP-N-acetyl-alpha-D-muramoyl-L-alanyl-gamma-D-glutamyl-meso-2,6-diaminopimelate + ATP = UDP-N-acetyl-alpha-D-muramoyl-L-alanyl-gamma-D-glutamyl-meso-2,6-diaminopimeloyl-D-alanyl-D-alanine + ADP + phosphate + H(+) [RHEA:28374]
Member: phospho-N-acetylmuramoyl-pentapeptide-transferase (EC 2.7.8.13). Genes: mraY (SAMN05660976_02123, A0A1H7NQM5)
  UDP-N-acetyl-alpha-D-muramoyl-L-alanyl-gamma-D-glutamyl-meso-2,6-diaminopimeloyl-D-alanyl-D-alanine + di-trans,octa-cis-undecaprenyl phosphate = di-trans,octa-cis-undecaprenyl diphospho-N-acetyl-alpha-D-muramoyl-L-alanyl-D-glutamyl-meso-2,6-diaminopimeloyl-D-alanyl-D-alanine + UMP [RHEA:28386]
Member: undecaprenyldiphospho-muramoylpentapeptide beta-N-acetylglucosaminyltransferase (EC 2.4.1.227). Genes: murG (SAMN05660976_02126, A0A1H7NQU8), murG (SAMN05660976_03425, A0A1H7TBC2)
  di-trans,octa-cis-undecaprenyl diphospho-N-acetyl-alpha-D-muramoyl-L-alanyl-D-glutamyl-meso-2,6-diaminopimeloyl-D-alanyl-D-alanine + UDP-N-acetyl-alpha-D-glucosamine = di-trans,octa-cis-undecaprenyl diphospho-[N-acetyl-alpha-D-glucosaminyl-(1->4)]-N-acetyl-alpha-D-muramoyl-L-alanyl-D-glutamyl-meso-2,6-diaminopimeloyl-D-alanyl-D-alanine + UDP + H(+) [RHEA:31227]
Member: lipid II isoglutaminyl synthase (glutamine-hydrolyzing) (EC 6.3.5.13); glutaminase (EC 3.5.1.2). Genes: gatD (SAMN05660976_07452, A0A1H8G757)
  beta-D-GlcNAc-(1->4)-Mur2Ac(oyl-L-Ala-gamma-D-Glu-L-Lys-D-Ala-D-Ala)-di-trans,octa-cis-undecaprenyl diphosphate + L-glutamine + ATP + H2O = beta-D-GlcNAc-(1->4)-Mur2Ac(oyl-L-Ala-D-isoglutaminyl-L-Lys-D-Ala-D-Ala)-di-trans,octa-cis-undecaprenyl diphosphate + L-glutamate + ADP + phosphate + H(+) [RHEA:57928]
  L-glutamine + H2O = L-glutamate + NH4(+) [RHEA:15889]
Member: lipid II isoglutaminyl synthase (glutamine-hydrolyzing) (EC 6.3.5.13). Genes: murT (SAMN05660976_07451, A0A1H8G7H6)
  beta-D-GlcNAc-(1->4)-Mur2Ac(oyl-L-Ala-gamma-D-Glu-L-Lys-D-Ala-D-Ala)-di-trans,octa-cis-undecaprenyl diphosphate + L-glutamine + ATP + H2O = beta-D-GlcNAc-(1->4)-Mur2Ac(oyl-L-Ala-D-isoglutaminyl-L-Lys-D-Ala-D-Ala)-di-trans,octa-cis-undecaprenyl diphosphate + L-glutamate + ADP + phosphate + H(+) [RHEA:57928]
  beta-D-GlcNAc-(1->4)-Mur2Ac(oyl-L-Ala-gamma-D-O-P-Glu-L-Lys-D-Ala-D-Ala)-di-trans,octa-cis-undecaprenyl diphosphate + NH4(+) = beta-D-GlcNAc-(1->4)-Mur2Ac(oyl-L-Ala-D-isoglutaminyl-L-Lys-D-Ala-D-Ala)-di-trans,octa-cis-undecaprenyl diphosphate + phosphate + H(+) [RHEA:57932]
  beta-D-GlcNAc-(1->4)-Mur2Ac(oyl-L-Ala-gamma-D-Glu-L-Lys-D-Ala-D-Ala)-di-trans,octa-cis-undecaprenyl diphosphate + ATP = beta-D-GlcNAc-(1->4)-Mur2Ac(oyl-L-Ala-gamma-D-O-P-Glu-L-Lys-D-Ala-D-Ala)-di-trans,octa-cis-undecaprenyl diphosphate + ADP [RHEA:59488]
Other members. Genes: SAMN05660976_00914 (A0A1H7ISD0), SAMN05660976_01953 (A0A1H7N8W4), SAMN05660976_02040 (A0A1H7NGX7), SAMN05660976_02409 (A0A1H7Q3J6), SAMN05660976_03637 (A0A1H7TV18), SAMN05660976_04136 (A0A1H7VH01), murJ (SAMN05660976_06784, A0A1H8DLA8), SAMN05660976_07113 (A0A1H8EWQ0)

Pathway: peptidoglycan biosynthesis (cell wall biogenesis) in Nonomuraea pusilla.
